# Homologous recombination - Methanosarcina thermophila TM-1
KEGG pathway mthr03440
Organism: Methanosarcina thermophila TM-1 (Prokaryotes > Archaea > Methanobacteriota > Methanosarcina)
Genes are placed on KEGG's reference pathway by orthology. The organism may not use every step.
Class: Genetic Information Processing > Replication and repair

Homologous recombination (HR) is essential for the accurate repair of DNA double-strand breaks (DSBs), potentially lethal lesions. HR takes place in the late S-G2 phase of the cell cycle and involves the generation of a single-stranded region of DNA, followed by strand invasion, formation of a Holliday junction, DNA synthesis using the intact strand as a template, branch migration and resolution. It is investigated that RecA/Rad51 family proteins play a central role. The breast cancer susceptibility protein Brca2 and the RecQ helicase BLM (Bloom syndrome mutated) are tumor suppressors that maintain genome integrity, at least in part, through HR.

Genes
- MSTHT_0946: Phosphoesterase [K07462; EC 3.1.-.-]
- MSTHT_0063: Single-stranded-DNA-specific exonuclease RecJ [K07462; EC 3.1.-.-]
- MSTHT_1279: Single-stranded-DNA-specific exonuclease RecJ [K07462; EC 3.1.-.-]
- MSTHT_1808: Replication factor A (ssDNA-binding protein) [K07466]
